Siroheme biosynthesis in Candidatus Profftia tarda

Class: Porphyrin-containing compound metabolism. Proteins placed by automatic annotation (unreviewed entries).

Sub-pathway: precorrin-2 from uroporphyrinogen III
Step 1 of 1: uroporphyrinogen-III C-methyltransferase (EC 2.1.1.107); precorrin-2 dehydrogenase (EC 1.3.1.76); sirohydrochlorin ferrochelatase (EC 4.99.1.4). Genes: cysG (PROFFT_A_06760, A0A8E4F288)
  uroporphyrinogen III + 2 S-adenosyl-L-methionine = precorrin-2 + 2 S-adenosyl-L-homocysteine + H(+) [RHEA:32459]
  precorrin-2 + NAD(+) = sirohydrochlorin + NADH + 2 H(+) [RHEA:15613]
  siroheme + 2 H(+) = sirohydrochlorin + Fe(2+) [RHEA:24360]
